Isoprenoid biosynthesis in SAR202 cluster bacterium JH1073

Genome GCA_029593915.1 (Chloroflexota); 9 of 18 orthologous groups present.

- GpsA, Glycerol-3-phosphate dehydrogenase (COG0240; EC 1.1.1.94): GKO48_11665 (WFG40242.1, 335 aa)
- LldD, Isopentenyl-diphosphate delta-isomerase (COG1304; EC 5.3.3.2): GKO48_11725 (WFG40253.1, 382 aa)
- Dxr, 1-deoxy-D-xylulose 5-phosphate reductoisomerase (COG0743; EC 1.1.1.267): GKO48_04970 (WFG38991.1, 375 aa)
- IspA, Geranylgeranyl pyrophosphate synthase (COG0142; EC 2.5.1.10): GKO48_06715 (WFG39321.1, 345 aa), GKO48_10395 (WFG40009.1, 362 aa), GKO48_12560 (WFG40402.1, 334 aa)
- IspD, 2-C-methyl-D-erythritol 4-phosphate cytidylyltransferase (COG1211; EC 2.7.7.60): GKO48_10360 (WFG40003.1, 408 aa)
- IspE, 4-diphosphocytidyl-2-C-methyl-D-erythritol 2-phosphate synthase (COG1947; EC 2.7.1.148): GKO48_07295 (WFG39430.1, 298 aa)
- IspF, 2-C-methyl-D-erythritol 2,4-cyclodiphosphate synthase (COG0245; EC 4.6.1.12): GKO48_10360 (WFG40003.1, 408 aa)
- IspG, 4-hydroxy-3-methylbut-2-enyl diphosphate synthase IspG/GcpE (COG0821; EC 1.17.7.1;EC 1.17.7.3): GKO48_04985 (WFG40749.1, 388 aa)
- IspH, 4-Hydroxy-3-methylbut-2-enyl diphosphate reductase IspH (COG0761; EC 1.17.7.4): GKO48_05295 (WFG39055.1, 320 aa)
Not found in this genome: GlpA (COG0578), DAK1 (COG2376), GldA (COG0371), PksG (COG3425), HMG1 (COG1257), ERG12 (COG1577), ERG8 (COG3890), MVD1 (COG3407), Idi (COG1443)
